IMP biosynthesis via de novo pathway in Harpegnathos saltator

Class: Purine metabolism. Proteins placed by automatic annotation (unreviewed entries).

Sub-pathway: 5-amino-1-(5-phospho-D-ribosyl)imidazole from N(2)-formyl-N(1)-(5-phospho-D-ribosyl)glycinamide
Step 2 of 2: phosphoribosylformylglycinamidine cyclo-ligase (EC 6.3.3.1); phosphoribosylamine--glycine ligase (EC 6.3.4.13); phosphoribosylglycinamide formyltransferase 1 (EC 2.1.2.2). Genes: EAI_15599 (E2BDA3)
  2-formamido-N(1)-(5-O-phospho-beta-D-ribosyl)acetamidine + ATP = 5-amino-1-(5-phospho-beta-D-ribosyl)imidazole + ADP + phosphate + H(+) [RHEA:23032]
  5-phospho-beta-D-ribosylamine + glycine + ATP = N(1)-(5-phospho-beta-D-ribosyl)glycinamide + ADP + phosphate + H(+) [RHEA:17453]
  N(1)-(5-phospho-beta-D-ribosyl)glycinamide + (6R)-10-formyltetrahydrofolate = N(2)-formyl-N(1)-(5-phospho-beta-D-ribosyl)glycinamide + (6S)-5,6,7,8-tetrahydrofolate + H(+) [RHEA:15053]

Sub-pathway: 5-amino-1-(5-phospho-D-ribosyl)imidazole-4-carboxamide from 5-amino-1-(5-phospho-D-ribosyl)imidazole-4-carboxylate
Step 2 of 2: adenylosuccinate lyase (EC 4.3.2.2). Genes: EAI_11071 (E2BFA3)
  N(6)-(1,2-dicarboxyethyl)-AMP = fumarate + AMP [RHEA:16853]
  (2S)-2-[5-amino-1-(5-phospho-beta-D-ribosyl)imidazole-4-carboxamido]succinate = 5-amino-1-(5-phospho-beta-D-ribosyl)imidazole-4-carboxamide + fumarate [RHEA:23920]

Sub-pathway: IMP from 5-formamido-1-(5-phospho-D-ribosyl)imidazole-4-carboxamide
Step 1 of 1: IMP cyclohydrolase (EC 3.5.4.10); phosphoribosylaminoimidazolecarboxamide formyltransferase (EC 2.1.2.3). Genes: EAI_05177 (E2BQ40)
  IMP + H2O = 5-formamido-1-(5-phospho-D-ribosyl)imidazole-4-carboxamide [RHEA:18445]
  (6R)-10-formyltetrahydrofolate + 5-amino-1-(5-phospho-beta-D-ribosyl)imidazole-4-carboxamide = 5-formamido-1-(5-phospho-D-ribosyl)imidazole-4-carboxamide + (6S)-5,6,7,8-tetrahydrofolate [RHEA:22192]
  10-formyldihydrofolate + 5-amino-1-(5-phospho-beta-D-ribosyl)imidazole-4-carboxamide = 5-formamido-1-(5-phospho-D-ribosyl)imidazole-4-carboxamide + 7,8-dihydrofolate [RHEA:59144]

Sub-pathway: N(1)-(5-phospho-D-ribosyl)glycinamide from 5-phospho-alpha-D-ribose 1-diphosphate
Step 1 of 2: amidophosphoribosyltransferase (EC 2.4.2.14). Genes: EAI_05988 (E2BM72)
  5-phospho-beta-D-ribosylamine + L-glutamate + diphosphate = 5-phospho-alpha-D-ribose 1-diphosphate + L-glutamine + H2O [RHEA:14905]

Not placed at a step:
Other members. Genes: EAI_05989 (E2BM73)
